Organism: Trifolium pratense
Source: MapMan bin assignment (PLAZA 5.0)

Genes assigned to this bin (5):
TPR.G22954, TPR.G13182, TPR.G5649, TPR.G32386, TPR.G21156

MapMan bin: Phytohormone action > signalling peptides > NCRP (non-cysteine-rich-peptide) category > phytosulfokine activity > pythosulfokine precursor polypeptide (PSK)
Identifier: 11.10.1.2.1
Parent bin: Phytohormone action > signalling peptides > NCRP (non-cysteine-rich-peptide) category > phytosulfokine activity
